# Butanoate metabolism - Lentilactobacillus buchneri subsp. silagei CD034
KEGG pathway lbn00650
Organism: Lentilactobacillus buchneri subsp. silagei CD034 (Prokaryotes > Bacteria > Bacilli > Lentilactobacillus)
The steps and any description are KEGG's general ones. This genome's genes are matched to them by orthology.
Class: Metabolism > Carbohydrate metabolism

Reactions
  Acetyl-CoA <=> Acetoacetyl-CoA. 2 Acetyl-CoA <=> CoA + Acetoacetyl-CoA (R00238, EC 2.3.1.9). Catalysed by acetyl-CoA C-acetyltransferase: LBUCD034_2162, atoB (LBUCD034_2285).
  Acetoacetyl-CoA + Acetyl-CoA => (S)-3-Hydroxy-3-methylglutaryl-CoA. (S)-3-Hydroxy-3-methylglutaryl-CoA + CoA <=> Acetyl-CoA + H2O + Acetoacetyl-CoA (R01978, EC 2.3.3.10). Catalysed by hydroxymethylglutaryl-CoA synthase: mvaS (LBUCD034_1097).
  Succinate semialdehyde => Succinate. Succinate semialdehyde + NAD+ + H2O <=> Succinate + NADH + H+ (R00713, EC 1.2.1.16). Catalysed by succinate-semialdehyde dehydrogenase / glutarate-semialdehyde dehydrogenase: gabD (LBUCD034_0389).
  Succinate semialdehyde => Succinate. Succinate semialdehyde + NADP+ + H2O <=> Succinate + NADPH + H+ (R00714, EC 1.2.1.16, 1.2.1.79). Catalysed by succinate-semialdehyde dehydrogenase / glutarate-semialdehyde dehydrogenase: gabD.
  Pyruvate => (S)-2-Acetolactate. (S)-2-Acetolactate + CO2 <=> 2 Pyruvate (R00226, EC 2.2.1.6). Catalysed by acetolactate synthase I/II/III large subunit: als (LBUCD034_0052).
  (S)-2-Acetolactate => (R)-Acetoin. (S)-2-Acetolactate <=> (R)-Acetoin + CO2 (R02948, EC 4.1.1.5). Catalysed by acetolactate decarboxylase: aldB1 (LBUCD034_0051), aldB2 (LBUCD034_0198).
  (R)-Acetoin <=> (R,R)-Butane-2,3-diol. (R,R)-Butane-2,3-diol + NAD+ <=> (R)-Acetoin + NADH + H+ (R02946, EC 1.1.1.4). Catalysed by (R,R)-butanediol dehydrogenase / meso-butanediol dehydrogenase / diacetyl reductase: LBUCD034_2098; meso-butanediol dehydrogenase / (S,S)-butanediol dehydrogenase / diacetyl reductase: butA (LBUCD034_0468), dar (LBUCD034_2461).
  Diacetyl => (R)-Acetoin. (R)-Acetoin + NAD+ <=> Diacetyl + NADH + H+ (R02855, EC 1.1.1.303). Catalysed by (R,R)-butanediol dehydrogenase / meso-butanediol dehydrogenase / diacetyl reductase: LBUCD034_2098; meso-butanediol dehydrogenase / (S,S)-butanediol dehydrogenase / diacetyl reductase: butA, dar.
  Diacetyl => (S)-Acetoin. Diacetyl + NADH + H+ <=> (S)-Acetoin + NAD+ (R09078, EC 1.1.1.304). Catalysed by meso-butanediol dehydrogenase / (S,S)-butanediol dehydrogenase / diacetyl reductase: butA, dar.
  (S)-Acetoin <=> (S,S)-Butane-2,3-diol. (S,S)-Butane-2,3-diol + NAD+ <=> (S)-Acetoin + NADH + H+ (R03707, EC 1.1.1.76). Catalysed by meso-butanediol dehydrogenase / (S,S)-butanediol dehydrogenase / diacetyl reductase: butA, dar.
  Butanal => Butanoyl-CoA. Butanal + CoA + NAD+ <=> Butanoyl-CoA + NADH + H+ (R01172, EC 1.2.1.10). Catalysed by acetaldehyde dehydrogenase / alcohol dehydrogenase: adhE (LBUCD034_2244).
  (S)-3-Hydroxybutanoyl-CoA <=> Acetoacetyl-CoA. (S)-3-Hydroxybutanoyl-CoA + NADP+ <=> Acetoacetyl-CoA + NADPH + H+ (R01976, EC 1.1.1.157). Catalysed by 3-hydroxybutyryl-CoA dehydrogenase: hbd1 (LBUCD034_0049), LBUCD034_0128, hbd3 (LBUCD034_2391).
  meso-2,3-Butanediol <=> (S)-Acetoin. meso-2,3-Butanediol + NAD+ <=> (S)-Acetoin + NADH + H+ (R10504, EC 1.1.1.-). Catalysed by (R,R)-butanediol dehydrogenase / meso-butanediol dehydrogenase / diacetyl reductase: LBUCD034_2098.
  meso-2,3-Butanediol <=> (R)-Acetoin. meso-2,3-Butanediol + NAD+ <=> (R)-Acetoin + NADH + H+ (R10505, EC 1.1.1.-). Catalysed by meso-butanediol dehydrogenase / (S,S)-butanediol dehydrogenase / diacetyl reductase: butA, dar.
